KBase model GCF_000473305.1: Inorganic Ion Transport and Metabolism
Organism: Bacteroidales bacterium CF
5 reactions and 2 genes.
The model file names no subsystems; reactions are grouped by the subsystem or pathway that their identifiers have in BiGG, VMH, KEGG or MetaCyc, so a group may be only a fragment of its pathway.

1. Cadmium-translocating P-type ATPase (rxn05516_c0), EC 3.6.3.3, 3.6.3.46, 3.A.3.-.-
   H2O [cytosol] + ATP [cytosol] + Cd2+ [cytosol] => ADP [cytosol] + Phosphate [cytosol] + H+ [cytosol] + Cd2+ [extracellular space]
   Genes: BRDCF_RS03070

2. iron (II) transport via ABC system (rxn05555_c0)
   H2O [cytosol] + ATP [cytosol] + Fe2+ [extracellular space] => ADP [cytosol] + Phosphate [cytosol] + H+ [cytosol] + Fe2+ [cytosol]
   Genes: BRDCF_RS07640

3. ATP phosphohydrolase (ferric-ion-transporting) (rxn05195_c0), EC 3.6.3.30, 7.2.2.e
   H2O [cytosol] + ATP [cytosol] + fe3 [extracellular space] => ADP [cytosol] + Phosphate [cytosol] + H+ [cytosol] + fe3 [cytosol]

4. Mercury (Hg+2) ABC transporter (rxn10343_c0)
   H2O [cytosol] + ATP [cytosol] + Hg2+ [cytosol] => ADP [cytosol] + Phosphate [cytosol] + H+ [cytosol] + Hg2+ [extracellular space]
   Genes: BRDCF_RS03070

5. Hydrogen sulfide oxidation (rxn08688_c0)
   Sulfate + H+ => 2 O2 + H2S  (cytosol)

Genes: BRDCF_RS03070, BRDCF_RS07640